KEGG_PUTATIVE_TRANSCRIPTION_FACTOR
Populus trichocarpa, PlantGSEA

putative transcription factor

Genes (3):
Potri.011G109500 Potri.018G075200 Potri.001G390400
